Organism: Candidatus Nitrosacidococcus tergens, genome GCF_902810445.1 (Gammaproteobacteria); 3 of 6 orthologous groups of one pathway present.

- GdhA, Glutamate dehydrogenase (COG0334; EC 1.4.1.2;EC 1.4.1.4): NSCAC_RS02685 (WP_232085974.1, 447 aa)
- GlnA, Glutamine synthetase (COG0174; EC 6.3.1.2): NSCAC_RS07375 (WP_197745351.1, 469 aa)
- GltD, NADPH-dependent glutamate synthase small chain (COG0493; EC 1.4.1.13): NSCAC_RS03450 (WP_197745028.1, 1161 aa)
Not found in this genome: GltB1 (COG0067), GltB2 (COG0069), GltB3 (COG0070)

Pathway or system: Glutamine biosynthesis.
